Lipid metabolism > lipid trafficking > fatty acid export protein (FAX)
Digitaria exilis, MapMan bin assignment (PLAZA 5.0)

Identifier: 5.8.3
Parent bin: Lipid metabolism > lipid trafficking

Genes assigned to this bin (5):
Dexi2A01G0028280 Dexi9B01G0017310 Dexi7A01G0009480 Dexi9A01G0017610 Dexi2B01G0027090
